Pyruvate fermentation in Thalassobacillus cyri

Class: Fermentation. Proteins placed by automatic annotation (unreviewed entries).

Sub-pathway: formate from pyruvate
Step 1 of 1: formate C-acetyltransferase (EC 2.3.1.54). Genes: SAMN05421743_109128 (A0A1H4EKX1)
  formate + acetyl-CoA = pyruvate + CoA [RHEA:11844]
